Pathway: Glyoxylate and dicarboxylate metabolism - Pseudoalteromonas luteoviolacea
KEGG pathway plz00630
Organism: Pseudoalteromonas luteoviolacea (Prokaryotes > Bacteria > other Gammaproteobacteria > Pseudoalteromonas)
Genes are placed on KEGG's reference pathway by orthology. The organism may not use every step.
Class: Metabolism > Carbohydrate metabolism

## Glyoxylate cycle (module M00012, complete in this genome)
1) Acetyl-CoA + Oxaloacetate <=> Citrate. Citrate + CoA <=> Acetyl-CoA + H2O + Oxaloacetate (R00351, EC 2.3.3.1, 2.3.3.5). Catalysed by citrate synthase: gltA (S4054249_12105); 2-methylcitrate synthase: S4054249_24630.
2) Citrate <=> cis-Aconitate. Citrate <=> cis-Aconitate + H2O (R01325, EC 4.2.1.3). Catalysed by aconitate hydratase 2 / 2-methylisocitrate dehydratase: S4054249_14330, S4054249_01040.
3) cis-Aconitate <=> Isocitrate. Isocitrate <=> cis-Aconitate + H2O (R01900, EC 4.2.1.3). Catalysed by aconitate hydratase 2 / 2-methylisocitrate dehydratase: S4054249_14330, S4054249_01040.
4) Isocitrate => Glyoxylate. Isocitrate <=> Succinate + Glyoxylate (R00479, EC 4.1.3.1). Catalysed by isocitrate/methylisocitrate lyase: S4054249_23225.
5) Acetyl-CoA + Glyoxylate <=> (S)-Malate. (S)-Malate + CoA <=> Acetyl-CoA + H2O + Glyoxylate (R00472, EC 2.3.3.9). Catalysed by malate synthase: S4054249_23230.
6) (S)-Malate <=> Oxaloacetate. (S)-Malate + NAD+ <=> Oxaloacetate + NADH + H+ (R00342, EC 1.1.1.37). Catalysed by malate dehydrogenase: S4054249_04865.

## Photorespiration (module M00532, partly present)
1) D-Ribulose 1,5-bisphosphate => 2-Phosphoglycolate + 3-Phospho-D-glycerate. Reaction R03140. No gene is listed for this step.
2) 2-Phosphoglycolate => Glycolate. 2-Phosphoglycolate + H2O <=> Glycolate + Orthophosphate (R01334, EC 3.1.3.18). Catalysed by phosphoglycolate phosphatase: S4054249_12920, S4054249_14480, S4054249_01410.
3) Glycolate + Oxygen <=> Glyoxylate + Hydrogen peroxide. Reaction R00475. No gene is listed for this step.
4) Hydrogen peroxide => Oxygen. Reaction R00009. No gene is listed for this step.
5) From the product of step 3: Glyoxylate + L-Glutamate => 2-Oxoglutarate + Glycine. Glycine + 2-Oxoglutarate <=> Glyoxylate + L-Glutamate (R00372, EC 2.6.1.44). Catalysed by alanine-glyoxylate transaminase / serine-glyoxylate transaminase / serine-pyruvate transaminase: S4054249_12575.
Alternative to step 5: Glyoxylate => Glycine. L-Alanine + Glyoxylate <=> Pyruvate + Glycine (R00369, EC 2.6.1.44). Catalysed by alanine-glyoxylate transaminase / serine-glyoxylate transaminase / serine-pyruvate transaminase: S4054249_12575.
6) Glycine => L-Serine. 5,10-Methylenetetrahydrofolate + Glycine + H2O <=> Tetrahydrofolate + L-Serine (R00945, EC 2.1.2.1). Catalysed by glycine hydroxymethyltransferase: glyA (S4054249_05460).
7) L-Serine + Glyoxylate <=> Hydroxypyruvate + Glycine (R00588, EC 2.6.1.45). Catalysed by alanine-glyoxylate transaminase / serine-glyoxylate transaminase / serine-pyruvate transaminase: S4054249_12575.
8) Hydroxypyruvate => D-Glycerate. D-Glycerate + NAD+ <=> Hydroxypyruvate + NADH + H+ (R01388, EC 1.1.1.29, 1.1.1.81). Catalysed by glycerate dehydrogenase: S4054249_02520; glyoxylate/hydroxypyruvate reductase: S4054249_16025. Alternatively: D-Glycerate + NADP+ <=> Hydroxypyruvate + NADPH + H+ (R01392, EC 1.1.1.79, 1.1.1.81). Catalysed by glyoxylate/hydroxypyruvate reductase: S4054249_16025.
9) D-Glycerate => 3-Phospho-D-glycerate. ATP + D-Glycerate <=> ADP + 3-Phospho-D-glycerate (R01514, EC 2.7.1.31). Catalysed by D-glycerate 3-kinase: S4054249_08780.
10) From the product of step 7: Glycine => Ammonia. Glycine + Tetrahydrofolate + NAD+ <=> 5,10-Methylenetetrahydrofolate + Ammonia + CO2 + NADH + H+ (R01221, EC 1.4.1.27). Catalysed by glycine cleavage system P protein (glycine dehydrogenase): S4054249_02585; dihydrolipoyl dehydrogenase: S4054249_02430, S4054249_23505; glycine cleavage system T protein (aminomethyltransferase): gcvT (S4054249_02575); glycine cleavage system H protein: S4054249_02580.

## Further reactions
Acetyl-CoA => Acetoacetyl-CoA. 2 Acetyl-CoA <=> CoA + Acetoacetyl-CoA (R00238, EC 2.3.1.9). Catalysed by acetyl-CoA C-acetyltransferase: S4054249_13900.
Acetoacetyl-CoA => (R)-3-Hydroxybutanoyl-CoA. (R)-3-Hydroxybutanoyl-CoA + NADP+ <=> Acetoacetyl-CoA + NADPH + H+ (R01977, EC 1.1.1.36). Catalysed by acetoacetyl-CoA reductase: S4054249_05535.
(R)-3-Hydroxybutanoyl-CoA => Crotonoyl-CoA. (R)-3-Hydroxybutanoyl-CoA <=> Crotonoyl-CoA + H2O (R03027, EC 4.2.1.55). Catalysed by 3-hydroxybutyryl-CoA dehydratase: S4054249_25125, S4054249_13830.
Glycolate <=> Glyoxylate. Glycolate + NADP+ <=> Glyoxylate + NADPH + H+ (R00465, EC 1.1.1.79). Catalysed by glyoxylate/hydroxypyruvate reductase: S4054249_16025.
Glycolate <=> Glyoxylate. Glycolate + NAD+ <=> Glyoxylate + NADH + H+ (R00717, EC 1.1.1.29). Catalysed by glycerate dehydrogenase: S4054249_02520.
L-Glutamate => L-Glutamine. ATP + L-Glutamate + Ammonia <=> ADP + Orthophosphate + L-Glutamine (R00253, EC 6.3.1.2). Catalysed by glutamine synthetase: glnA (S4054249_01085).
Acetate => Acetyl-CoA. ATP + Acetate + CoA <=> AMP + Diphosphate + Acetyl-CoA (R00235, EC 6.2.1.1). Catalysed by acetyl-CoA synthetase: S4054249_03705.
4-Hydroxy-2-oxoglutarate <=> Pyruvate + Glyoxylate (R00470, EC 4.1.3.42). Catalysed by 2-dehydro-3-deoxyphosphogluconate aldolase / (4S)-4-hydroxy-2-oxoglutarate aldolase: S4054249_12280.
N-Formylderivatives => Formate. 10-Formyltetrahydrofolate + H2O <=> Formate + Tetrahydrofolate (R00944, EC 3.5.1.10). Catalysed by formyltetrahydrofolate deformylase: S4054249_03715.

## Modules complete in this genome
Glyoxylate cycle (M00012)
Glycine cleavage system (M00621)
